Organism: Citrus clementina
Source: MapMan bin assignment (PLAZA 5.0)

Subgroup 1 (1):
- LOC18055641 ((DL)-glycerol-3-phosphatase 2)

Kinase (5):
Ciclev10020202m.g, Ciclev10025756m.g, Ciclev10027554m.g, Ciclev10024258m.g, LOC18036541

NAD-dependent dehydrogenase (2):
- LOC18031349 (glycerol-3-phosphate dehydrogenase [NAD(+)] GPDHC1, cytosolic)
- LOC18045065 (glycerol-3-phosphate dehydrogenase [NAD(+)] GPDHC1, cytosolic)

FAD-dependent dehydrogenase (1):
LOC18044303

MapMan bin: Lipid metabolism > lipid degradation > glycerol metabolism
Identifier: 5.7.4
Parent bin: Lipid metabolism > lipid degradation
Child terms with annotated genes: Lipid metabolism > lipid degradation > glycerol metabolism > glycerol-3-phosphatase (1); Lipid metabolism > lipid degradation > glycerol metabolism > glycerol kinase (5); Lipid metabolism > lipid degradation > glycerol metabolism > NAD-dependent glycerol-3-phosphate dehydrogenase (2); Lipid metabolism > lipid degradation > glycerol metabolism > FAD-dependent glycerol-3-phosphate dehydrogenase (1)
